Myo-inositol biosynthesis

Organism: Eucalyptus grandis
Source: Plant Reactome R-EGR-1119378; GO: inositol biosynthetic process (GO:0006021)

Inferred computationally, by protein orthology, from the curated rice pathway; names of forms and residue numbers follow that pathway's proteins.

Parent pathway: Secondary metabolism

Steps:

Step 1: Conversion of Glu-6P into Inositol-3P
Reaction: Glc6P -> I3P
Compartment: cytosol
Catalysed by: LOC104415812, inositol-3-phosphate synthase activity (EC 5.5.1.4)
Where:
  Glc6P = D-glucopyranose 6-phosphate
  I3P = 1D-myo-inositol 3-phosphate

Members (1): LOC104415812